L-lysine biosynthesis via DAP pathway in Janthinobacterium svalbardense

Class: Amino-acid biosynthesis. Proteins placed by automatic annotation (unreviewed entries).

Sub-pathway: (S)-tetrahydrodipicolinate from L-aspartate
Step 1 of 4: aspartate kinase (EC 2.7.2.4). Genes: CNX70_11590 (A0A290WVV0)
  L-aspartate + ATP = 4-phospho-L-aspartate + ADP [RHEA:23776]
Step 2 of 4: aspartate-semialdehyde dehydrogenase (EC 1.2.1.11). Genes: asd (CNX70_22370, A0A290X0D8)
  L-aspartate 4-semialdehyde + phosphate + NADP(+) = 4-phospho-L-aspartate + NADPH + H(+) [RHEA:24284]
Step 3 of 4: 4-hydroxy-tetrahydrodipicolinate synthase (EC 4.3.3.7). Genes: dapA (CNX70_22710, A0A290X182), dapA (CNX70_25690, A0A290X222)
  L-aspartate 4-semialdehyde + pyruvate = (2S,4S)-4-hydroxy-2,3,4,5-tetrahydrodipicolinate + H2O + H(+) [RHEA:34171]
Step 4 of 4: 4-hydroxy-tetrahydrodipicolinate reductase (EC 1.17.1.8). Genes: dapB (CNX70_27090, A0A290X2P4)
  (S)-2,3,4,5-tetrahydrodipicolinate + NADP(+) + H2O = (2S,4S)-4-hydroxy-2,3,4,5-tetrahydrodipicolinate + NADPH + H(+) [RHEA:35331]
  (S)-2,3,4,5-tetrahydrodipicolinate + NAD(+) + H2O = (2S,4S)-4-hydroxy-2,3,4,5-tetrahydrodipicolinate + NADH + H(+) [RHEA:35323]

Sub-pathway: LL-2,6-diaminopimelate from (S)-tetrahydrodipicolinate (succinylase route)
Step 1 of 3: 2,3,4,5-tetrahydropyridine-2,6-dicarboxylate N-succinyltransferase (EC 2.3.1.117). Genes: dapD (CNX70_20460, A0A290WZW3)
  (S)-2,3,4,5-tetrahydrodipicolinate + succinyl-CoA + H2O = (S)-2-succinylamino-6-oxoheptanedioate + CoA [RHEA:17325]
Step 3 of 3: succinyl-diaminopimelate desuccinylase (EC 3.5.1.18). Genes: dapE (CNX70_20485, A0A290WZG7)
  N-succinyl-(2S,6S)-2,6-diaminopimelate + H2O = (2S,6S)-2,6-diaminopimelate + succinate [RHEA:22608]

Sub-pathway: DL-2,6-diaminopimelate from LL-2,6-diaminopimelate
Step 1 of 1: diaminopimelate epimerase (EC 5.1.1.7). Genes: dapF (CNX70_02820, A0A290WQS6)
  (2S,6S)-2,6-diaminopimelate = meso-2,6-diaminopimelate [RHEA:15393]

Sub-pathway: L-lysine from DL-2,6-diaminopimelate
Step 1 of 1: diaminopimelate decarboxylase (EC 4.1.1.20). Genes: lysA (CNX70_11105, A0A290WUW4)
  meso-2,6-diaminopimelate + H(+) = L-lysine + CO2 [RHEA:15101]
